One subsystem of Gut microbiome atlas model msp_0597, a genome-scale metabolic model of unclassified Clostridiales 5 (metagenomic species pangenome msp_0597): 11 reactions.
The model file names no subsystems; reactions are grouped by the subsystem or pathway that their identifiers have in BiGG, VMH, KEGG or MetaCyc, so a group may be only a fragment of its pathway.

reaction | equation | compartment | EC | gene rule | PMID
4-Hydroxy-4-carboxymethyl-2-oxoglutarate pyruvate-lyase | 4-Carboxy-4-hydroxy-2-oxoadipate => Pyruvate + Oxaloacetate | cytosol | 4.1.3.17 | - | -
4-Hydroxy-4-methyl-2-oxoglutarate pyruvate-lyase | 2 Pyruvate => Parapyruvate | cytosol | 4.1.3.17 | - | -
4-hydroxybenzoate,NADH:oxygen oxidoreductase (3-hydroxylating) | NADPH + O2 + H+ + 4-Hydroxybenzoate => H2O + NADP + Protocatechuate | cytosol | 1.14.13.2, 1.14.13.33 | - | -
Protocatechuate:oxygen 3,4-oxidoreductase (decyclizing) | O2 + Protocatechuate => 2 H+ + 3-Carboxy-cis,cis-muconate | cytosol | 1.13.11.3 | - | -
2-Carboxy-2,5-dihydro-5-oxofuran-2-acetate lyase (decyclizing) | 4-Carboxymuconolactone <=> H+ + 3-Carboxy-cis,cis-muconate | cytosol | 5.5.1.2 | - | -
4-Carboxymuconolactone carboxy-lyase | H+ + 4-Carboxymuconolactone <=> CO2 + 3-oxoadipate-enol-lactone | cytosol | 4.1.1.44 | - | -
4-Carboxymethylbut-3-en-4-olide enol-lactonohydrolase | H2O + 3-oxoadipate-enol-lactone => H+ + 3-Oxoadipate | cytosol | 3.1.1.24 | - | -
Succinyl-CoA:3-oxoadipate CoA-transferase | Succinyl-CoA + 3-Oxoadipate <=> Succinate + 3-Oxoadipyl-CoA | cytosol | 2.8.3.6 | - | -
2-Hydroxy-2-hydropyrone-4,6-dicarboxylate:NAD+ 6-oxidoreductase | NAD + 2-Hydroxy-2-hydropyrone-4,6-dicarboxylate => NADH + H+ + 2-Pyrone-4,6-dicarboxylate | cytosol | 1.2.1.45 | - | -
2-Hydroxy-2-hydropyrone-4,6-dicarboxylate:NADP+ 6-oxidoreductase | NADP + 2-Hydroxy-2-hydropyrone-4,6-dicarboxylate <=> NADPH + H+ + 2-Pyrone-4,6-dicarboxylate | cytosol | 1.2.1.45 | - | -
2-Hydroxy-4-oxobutane-1,2,4-tricarboxylate 2,3-hydro-lyase | 4-Carboxy-4-hydroxy-2-oxoadipate <=> H2O + 4-Oxalomesaconate | cytosol | 4.2.1.83 | - | -

Subsystem: Benzoate degradation